Protein biosynthesis > mRNA quality control > NMD Nonsense-Mediated Decay > effector protein (SMG7)
Schrenkiella parvula, MapMan bin assignment (PLAZA 5.0)

Identifier: 17.3.2.6
Parent bin: Protein biosynthesis > mRNA quality control > NMD Nonsense-Mediated Decay

Genes assigned to this bin (1):
- Sp6g25010
